Organism: Rattus norvegicus (translated from human by orthology)
Evidence: text mining, prediction, high-throughput screens or automatic expansion of pathway diagrams; not curated as such by hand

Text-mined or predicted regulation:
- Clock induces transcription of [this gene product] [ExTRI, GEREDB; PMID 20430893]
- Transcription factors without a cited paper, each regulates transcription of [this gene product]: A0A8I5ZMQ8, A6IHU9, Egr1, Fos, Foxa1, Gata2 [PAZAR, DoRothEA confidence D]

Target: Gys2
Identifier: D4A5K9